Organism: Candidate division TM6 bacterium GW2011 GWF2 28 16, genome GCA_001029715.1 (Other_Bacteria); 4 of 10 orthologous groups of one pathway present.

- PorA, Pyruvate:ferredoxin oxidoreductase or related 2-oxoacid:ferredoxin oxidoreductase, alpha subunit (COG0674; EC 1.2.7.1): US01_C0001G0686 (AKM81617.1, 589 aa)
- PorB, Pyruvate:ferredoxin oxidoreductase or related 2-oxoacid:ferredoxin oxidoreductase, beta subunit (COG1013; EC 1.2.7.1): US01_C0001G0685 (AKM81616.1, 286 aa)
- PorG, Pyruvate:ferredoxin oxidoreductase or related 2-oxoacid:ferredoxin oxidoreductase, gamma subunit (COG1014; EC 1.2.7.1): US01_C0001G0686 (AKM81617.1, 589 aa)
- PflD, Pyruvate-formate lyase (COG1882; EC 2.3.1.54): US01_C0001G0459 (AKM81409.1, 738 aa)
Not found in this genome: AcoB (COG0022), AceF (COG0508), AcoA (COG1071), PorD (COG1144), AceE (COG2609), PDC1 (COG3961)

Pathway or system: Pyruvate oxidation.
